Organism: Solanum tuberosum
Source: MapMan bin assignment (Mercator4 v7, UniTato)

Component (1):
Soltu.DM.01G017040

Component (2):
Soltu.DM.03G031330, Soltu.DM.07G000040

MapMan bin: RNA homeostasis > mRNA silencing > transacting siRNA pathway > DRB4-DRB7_1 dsRNA-binding regulator complex
Identifier: 16.5.2.6
Parent bin: RNA homeostasis > mRNA silencing > transacting siRNA pathway
Child terms with annotated genes: RNA homeostasis > mRNA silencing > transacting siRNA pathway > DRB4-DRB7_1 dsRNA-binding regulator complex > component *(DRB4) (1); RNA homeostasis > mRNA silencing > transacting siRNA pathway > DRB4-DRB7_1 dsRNA-binding regulator complex > component *(DRB7) (2)
